Organism: Chara braunii
Source: MapMan bin assignment (PLAZA 5.0)

Genes assigned to this bin (4):
CBR_g31423, CBR_g18892, CBR_g18686, CBR_g2920

MapMan bin: Enzyme classification > EC_5 isomerases > EC_5.2 cis-trans-isomerase
Identifier: 50.5.2
Parent bin: Enzyme classification > EC_5 isomerases
